Organism: Homo sapiens

Predicted complexes listed under this subunit:
1. [this subunit], TSLIG3B, FARSB, DIS3 [hu.MAP]
2. ARPC1B, ARPC3, [this subunit], ARPC1A, ARPC5L [hu.MAP3]
3. [this subunit], RRM1, ARPC4, ARPC1A, ARPC5L, RPAP1 [hu.MAP]

Subunit: ARPC5